Menaquinone biosynthesis in Bambusicola thoracicus

Class: Quinol/quinone metabolism. Proteins placed by automatic annotation (unreviewed entries).

Member: 4-hydroxybenzoate polyprenyltransferase (EC 2.5.1.39). Genes: CIB84_001493 (A0A2P4TEF3)
  menadiol + (2E,6E,10E)-geranylgeranyl diphosphate = menaquinol-4 + diphosphate [RHEA:74083]
  all-trans-decaprenyl diphosphate + 4-hydroxybenzoate = 4-hydroxy-3-(all-trans-decaprenyl)benzoate + diphosphate [RHEA:44564]
